KBase model GCF_001477655.1: Folate biosynthesis
Organism: Methanobrevibacter millerae
10 reactions and 3 genes.
The model file names no subsystems; reactions are grouped by the subsystem or pathway that their identifiers have in BiGG, VMH, KEGG or MetaCyc, so a group may be only a fragment of its pathway.

1. chorismate:L-glutamine aminotransferase (rxn01257_c0), EC 2.6.1.85
   L-Glutamine + Chorismate <=> L-Glutamate + ADC  (cytosol)
   Genes: SM9_RS00855

2. 7,8-dihydropteroate:L-glutamate ligase (ADP-forming) (rxn01603_c0), EC 6.3.2.12, 6.3.2.17
   ATP + L-Glutamate + Dihydropteroate => ADP + Phosphate + H+ + Dihydrofolate  (cytosol)

3. 4-amino-4-deoxychorismate pyruvate-lyase (rxn03841_c0), EC 4.1.3.38
   ADC => Pyruvate + H+ + ABEE  (cytosol)

4. 2-amino-4-hydroxy-6-hydroxymethyl-7,8-dihydropteridine:4-aminobenzoate 2-amino-4-hydroxydihydropteridine-6-methenyltransferase (rxn02200_c0), EC 2.5.1.15
   ABEE + 6-hydroxymethyl dihydropterin => H2O + Dihydropteroate  (cytosol)

5. GTP 8,9-hydrolase (rxn00302_c0), EC 3.5.4.16
   H2O + GTP => Formamidopyrimidine nucleoside triphosphate  (cytosol)
   Genes: mptA [SM9_RS10085]

6. formamidopyrimidine nucleoside triphosphate amidohydrolase (rxn03419_c0), EC 3.5.4.16
   H2O + Formamidopyrimidine nucleoside triphosphate <=> Formate + H+ + 2,5-Diaminopyrimidine nucleoside triphosphate  (cytosol)
   Genes: mptA [SM9_RS10085]

7. 2,5-Diaminopyrimidine nucleoside triphosphate mutase (rxn03421_c0), EC 3.5.4.16
   2,5-Diaminopyrimidine nucleoside triphosphate <=> 2,5-Diamino-6-(5'-triphosphoryl-3',4'-trihydroxy-2'-oxopentyl)- amino-4-oxopyrimidine  (cytosol)
   Genes: mptA [SM9_RS10085]

8. 2-Amino-4-hydroxy-6-(erythro-1,2,3-trihydroxypropyl) dihydropteridine triphosphate hydrolase (rxn03174_c0), EC 3.5.4.16
   2,5-Diamino-6-(5'-triphosphoryl-3',4'-trihydroxy-2'-oxopentyl)- amino-4-oxopyrimidine => H2O + 7,8-Dihydroneopterin 3'-triphosphate  (cytosol)
   Genes: mptA [SM9_RS10085]

9. 2-Amino-4-hydroxy-6-(erythro-1,2,3-trihydroxypropyl) dihydropteridine triphosphate phosphohydrolase (alkaline optimum) (rxn03167_c0), EC 3.1.3.1
   3 H2O + 7,8-Dihydroneopterin 3'-triphosphate => 3 Phosphate + 3 H+ + Dihydroneopterin  (cytosol)
   Genes: SM9_RS06635

10. 2-amino-4-hydroxy-6-(D-erythro-1,2,3-trihydroxypropyl)-7,8-dihydropteridine glycolaldehyde-lyase (rxn02504_c0), EC 4.1.2.25
   Dihydroneopterin => Glycolaldehyde + 6-hydroxymethyl dihydropterin  (cytosol)

Genes: mptA, SM9_RS06635, SM9_RS00855